Organism: Afipia massiliensis. Proteins placed by automatic annotation (unreviewed entries).

Member: 3-phospho-D-glycerate guanylyltransferase (EC 2.7.7.106). Genes: cofC (YH63_011945, A0A4U6BQA3)
  (2R)-3-phosphoglycerate + GTP + H(+) = 3-[(R)-glyceryl]-diphospho-5'-guanosine + diphosphate [RHEA:63440]

Pathway: coenzyme F420 biosynthesis (cofactor biosynthesis) in Afipia massiliensis.
